Phosphatidylethanolamine biosynthesis in Ciceribacter ferrooxidans

Class: Phospholipid metabolism. Proteins placed by automatic annotation (unreviewed entries).

Sub-pathway: phosphatidylethanolamine from CDP-diacylglycerol
Step 2 of 2: phosphatidylserine decarboxylase (EC 4.1.1.65). Genes: psd (EUU22_07500, A0A4Q2TGH5)
  a 1,2-diacyl-sn-glycero-3-phospho-L-serine + H(+) = a 1,2-diacyl-sn-glycero-3-phosphoethanolamine + CO2 [RHEA:20828]
